Butanoate metabolism - Apilactobacillus bombintestini
KEGG pathway abom00650
Organism: Apilactobacillus bombintestini (Prokaryotes > Bacteria > Bacilli > Apilactobacillus)
Projected from a reference pathway through KEGG orthologs, so not all of it need apply to this organism.
Class: Metabolism > Carbohydrate metabolism

Reactions:
  Acetyl-CoA <=> Acetoacetyl-CoA. 2 Acetyl-CoA <=> CoA + Acetoacetyl-CoA (R00238, EC 2.3.1.9). Catalysed by acetyl-CoA C-acetyltransferase: D7I45_00140.
  Acetoacetyl-CoA + Acetyl-CoA => (S)-3-Hydroxy-3-methylglutaryl-CoA. (S)-3-Hydroxy-3-methylglutaryl-CoA + CoA <=> Acetyl-CoA + H2O + Acetoacetyl-CoA (R01978, EC 2.3.3.10). Catalysed by hydroxymethylglutaryl-CoA synthase: D7I45_02850.
  (S)-2-Acetolactate => (R)-Acetoin. (S)-2-Acetolactate <=> (R)-Acetoin + CO2 (R02948, EC 4.1.1.5). Catalysed by acetolactate decarboxylase: budA (D7I45_00915).
  (R)-Acetoin <=> (R,R)-Butane-2,3-diol. (R,R)-Butane-2,3-diol + NAD+ <=> (R)-Acetoin + NADH + H+ (R02946, EC 1.1.1.4). Catalysed by meso-butanediol dehydrogenase / (S,S)-butanediol dehydrogenase / diacetyl reductase: D7I45_00165.
  Diacetyl => (R)-Acetoin. (R)-Acetoin + NAD+ <=> Diacetyl + NADH + H+ (R02855, EC 1.1.1.303). Catalysed by meso-butanediol dehydrogenase / (S,S)-butanediol dehydrogenase / diacetyl reductase: D7I45_00165.
  Diacetyl => (S)-Acetoin. Diacetyl + NADH + H+ <=> (S)-Acetoin + NAD+ (R09078, EC 1.1.1.304). Catalysed by meso-butanediol dehydrogenase / (S,S)-butanediol dehydrogenase / diacetyl reductase: D7I45_00165.
  (S)-Acetoin <=> (S,S)-Butane-2,3-diol. (S,S)-Butane-2,3-diol + NAD+ <=> (S)-Acetoin + NADH + H+ (R03707, EC 1.1.1.76). Catalysed by meso-butanediol dehydrogenase / (S,S)-butanediol dehydrogenase / diacetyl reductase: D7I45_00165.
  Butanal => Butanoyl-CoA. Butanal + CoA + NAD+ <=> Butanoyl-CoA + NADH + H+ (R01172, EC 1.2.1.10). Catalysed by acetaldehyde dehydrogenase / alcohol dehydrogenase: D7I45_00610.
  meso-2,3-Butanediol <=> (R)-Acetoin. meso-2,3-Butanediol + NAD+ <=> (R)-Acetoin + NADH + H+ (R10505, EC 1.1.1.-). Catalysed by meso-butanediol dehydrogenase / (S,S)-butanediol dehydrogenase / diacetyl reductase: D7I45_00165.
